L-arginine biosynthesis in Aquisalinus flavus

Class: Amino-acid biosynthesis. Proteins placed by automatic annotation (unreviewed entries).

Sub-pathway: N(2)-acetyl-L-ornithine from L-glutamate
Step 2 of 4: acetylglutamate kinase (EC 2.7.2.8). Genes: argB (GCM10011342_17170, A0A8J2Y7X7)
  N-acetyl-L-glutamate + ATP = N-acetyl-L-glutamyl 5-phosphate + ADP [RHEA:14629]
Step 3 of 4: N-acetyl-gamma-glutamyl-phosphate reductase (EC 1.2.1.38). Genes: argC (GCM10011342_00120, A0A8J2V3B7)
  N-acetyl-L-glutamate 5-semialdehyde + phosphate + NADP(+) = N-acetyl-L-glutamyl 5-phosphate + NADPH + H(+) [RHEA:21588]

Sub-pathway: carbamoyl phosphate from bicarbonate
Step 1 of 1: carbamoyl-phosphate synthase (glutamine-hydrolyzing) (EC 6.3.5.5). Genes: carA (GCM10011342_19010, A0A8J2Y3V6)
  hydrogencarbonate + L-glutamine + 2 ATP + H2O = carbamoyl phosphate + L-glutamate + 2 ADP + phosphate + 2 H(+) [RHEA:18633]
  L-glutamine + H2O = L-glutamate + NH4(+) [RHEA:15889]
Step 1 of 1: carbamoyl-phosphate synthase (glutamine-hydrolyzing) (EC 6.3.5.5); carbamoyl-phosphate synthase (ammonia) (EC 6.3.4.16). Genes: carB (GCM10011342_14600, A0A8J2Y518)
  hydrogencarbonate + L-glutamine + 2 ATP + H2O = carbamoyl phosphate + L-glutamate + 2 ADP + phosphate + 2 H(+) [RHEA:18633]
  hydrogencarbonate + NH4(+) + 2 ATP = carbamoyl phosphate + 2 ADP + phosphate + 2 H(+) [RHEA:18029]

Sub-pathway: L-arginine from L-ornithine and carbamoyl phosphate
Step 2 of 3: argininosuccinate synthase (EC 6.3.4.5). Genes: argG (GCM10011342_24870, A0A8J2V509)
  L-citrulline + L-aspartate + ATP = 2-(N(omega)-L-arginino)succinate + AMP + diphosphate + H(+) [RHEA:10932]
Step 3 of 3: argininosuccinate lyase (EC 4.3.2.1). Genes: argH (GCM10011342_03230, A0A8J2V5V5)
  2-(N(omega)-L-arginino)succinate = fumarate + L-arginine [RHEA:24020]

Not placed at a step:
Member: N-acetylornithine carbamoyltransferase (EC 2.1.3.9). Genes: argF' (GCM10011342_17190, A0A8J2V361)
  N(2)-acetyl-L-ornithine + carbamoyl phosphate = N(2)-acetyl-L-citrulline + phosphate + H(+) [RHEA:18609]
